Organism: Dichotomicrobium thermohalophilum. Proteins placed by automatic annotation (unreviewed entries).

Sub-pathway: chorismate from D-erythrose 4-phosphate and phosphoenolpyruvate
Step 2 of 7: 3-dehydroquinate synthase (EC 4.2.3.4). Genes: aroB (BXY53_0971, A0A397Q7T8)
  7-phospho-2-dehydro-3-deoxy-D-arabino-heptonate = 3-dehydroquinate + phosphate [RHEA:21968]
Step 3 of 7: 3-dehydroquinate dehydratase (EC 4.2.1.10). Genes: aroQ (BXY53_0538, A0A397Q2W2)
  3-dehydroquinate = 3-dehydroshikimate + H2O [RHEA:21096]
Step 4 of 7: shikimate dehydrogenase (NADP(+)) (EC 1.1.1.25). Genes: aroE (BXY53_0233, A0A397Q444)
  shikimate + NADP(+) = 3-dehydroshikimate + NADPH + H(+) [RHEA:17737]
Step 5 of 7: shikimate kinase (EC 2.7.1.71). Genes: aroK (BXY53_0972, A0A397Q3E7)
  shikimate + ATP = 3-phosphoshikimate + ADP + H(+) [RHEA:13121]
Step 6 of 7: 3-phosphoshikimate 1-carboxyvinyltransferase (EC 2.5.1.19). Genes: aroA (BXY53_2413, A0A397PCW0)
  3-phosphoshikimate + phosphoenolpyruvate = 5-O-(1-carboxyvinyl)-3-phosphoshikimate + phosphate [RHEA:21256]
Step 7 of 7: chorismate synthase (EC 4.2.3.5). Genes: aroC (BXY53_1191, A0A397QDD0)
  5-O-(1-carboxyvinyl)-3-phosphoshikimate = chorismate + phosphate [RHEA:21020]

Pathway: chorismate biosynthesis (metabolic intermediate biosynthesis) in Dichotomicrobium thermohalophilum.
